L-proline biosynthesis in Pelistega suis

Class: Amino-acid biosynthesis. Proteins placed by automatic annotation (unreviewed entries).

Sub-pathway: L-glutamate 5-semialdehyde from L-glutamate
Step 1 of 2: glutamate 5-kinase (EC 2.7.2.11). Genes: proB (HKX39_09310, A0A849P478)
  L-glutamate + ATP = L-glutamyl 5-phosphate + ADP [RHEA:14877]
Step 2 of 2: glutamate-5-semialdehyde dehydrogenase (EC 1.2.1.41). Genes: proA (HKX39_09620, A0A849P757)
  L-glutamate 5-semialdehyde + phosphate + NADP(+) = L-glutamyl 5-phosphate + NADPH + H(+) [RHEA:19541]

Sub-pathway: L-proline from L-glutamate 5-semialdehyde
Step 1 of 1: pyrroline-5-carboxylate reductase (EC 1.5.1.2). Genes: proC (HKX39_05205, A0A849P4L1)
  L-proline + NADP(+) = (S)-1-pyrroline-5-carboxylate + NADPH + 2 H(+) [RHEA:14109]
  L-proline + NAD(+) = (S)-1-pyrroline-5-carboxylate + NADH + 2 H(+) [RHEA:14105]
